One subsystem of AGORA2 Nesterenkonia massiliensis NP1, a genome-scale metabolic model of Nesterenkonia massiliensis NP1, version 2.01: 18 reactions and 4 genes.
Reactions are grouped by the subsystem they have in other AGORA2 strains.

1. Hydrolysis of L-alanyl-L-aspartate, EC 3.4.11.23
   L-alanyl-L-aspartate + Water <-> L-alanine + L-aspartate  (cytoplasm)
   Genes: TX78_RS06865 or TX78_RS03955 or TX78_RS06645 or TX78_RS06955

2. Hydrolysis of L-alanyl-L-glutamine, EC 3.4.11.23
   L-alanyl-L-glutamine + Water <-> L-alanine + L-glutamine  (cytoplasm)
   Genes: TX78_RS03955 or TX78_RS06865 or TX78_RS06645 or TX78_RS06955

3. Hydrolysis of L-alanyl-L-glutamate, EC 3.4.11.23
   L-alanyl-L-glutamate + Water <-> L-alanine + L-glutamate  (cytoplasm)
   Genes: TX78_RS03955 or TX78_RS06865 or TX78_RS06645 or TX78_RS06955

4. Hydrolysis of L-alanylglycine, EC 3.4.11.23
   L-alanylglycine + Water <-> L-alanine + Glycine  (cytoplasm)
   Genes: TX78_RS03955 or TX78_RS06865 or TX78_RS06645 or TX78_RS06955

5. Hydrolysis of L-alanyl-L-histidine, EC 3.4.11.23
   L-alanyl-L-histidine + Water <-> L-alanine + L-histidine  (cytoplasm)
   Genes: TX78_RS03955 or TX78_RS06865 or TX78_RS06645 or TX78_RS06955

6. Hydrolysis of L-alanyl-L-leucine, EC 3.4.11.23
   L-alanyl-L-leucine + Water <-> L-alanine + L-leucine  (cytoplasm)
   Genes: TX78_RS06865 or TX78_RS03955 or TX78_RS06645 or TX78_RS06955

7. Hydrolysis of L-alanyl-L-threonine, EC 3.4.11.23
   L-alanyl-L-threonine + Water <-> L-alanine + L-threonine  (cytoplasm)
   Genes: TX78_RS06865 or TX78_RS03955 or TX78_RS06645 or TX78_RS06955

8. Hydrolysis of L-methionyl-L-alanine, EC 3.4.11.23
   Water + L-methionyl-L-alanine <-> L-alanine + L-methionine  (cytoplasm)
   Genes: TX78_RS06865 or TX78_RS03955 or TX78_RS06645 or TX78_RS06955

9. Hydrolysis of Glycyl-L-methionine, EC 3.4.11.23
   Glycyl-L-methionine + Water <-> Glycine + L-methionine  (cytoplasm)
   Genes: TX78_RS06865 or TX78_RS03955 or TX78_RS06645 or TX78_RS06955

10. Hydrolysis of Glycyl-L-asparagine, EC 3.4.11.23
   Glycyl-L-asparagine + Water <-> L-asparagine + Glycine  (cytoplasm)
   Genes: TX78_RS03955 or TX78_RS06865 or TX78_RS06645 or TX78_RS06955

11. Hydrolysis of Glycyl-L-aspartate, EC 3.4.11.23
   Glycyl-L-aspartate + Water <-> L-aspartate + Glycine  (cytoplasm)
   Genes: TX78_RS06865 or TX78_RS03955 or TX78_RS06645 or TX78_RS06955

12. Hydrolysis of Glycyl-L-glutamine, EC 3.4.11.23
   Glycyl-L-glutamine + Water <-> L-glutamine + Glycine  (cytoplasm)
   Genes: TX78_RS06865 or TX78_RS03955 or TX78_RS06645 or TX78_RS06955

13. Hydrolysis of Glycyl-L-glutamate, EC 3.4.11.23
   Glycyl-L-glutamate + Water <-> L-glutamate + Glycine  (cytoplasm)
   Genes: TX78_RS03955 or TX78_RS06865 or TX78_RS06645 or TX78_RS06955

14. Hydrolysis of Glycylleucine, EC 3.4.11.2
   Glycylleucine + Water <-> Glycine + L-leucine  (cytoplasm)
   Genes: TX78_RS03955 or TX78_RS06865 or TX78_RS06645 or TX78_RS06955

15. Hydrolysis of Glycylphenylalanine, EC 3.4.11.2
   Glycylphenylalanine + Water <-> Glycine + L-phenylalanine  (cytoplasm)
   Genes: TX78_RS03955 or TX78_RS06865 or TX78_RS06645 or TX78_RS06955

16. Hydrolysis of Prolylglycine, EC 3.4.13.18
   Glycylproline + Water <-> Glycine + L-proline  (cytoplasm)
   Genes: TX78_RS06865 or TX78_RS03955 or TX78_RS06645 or TX78_RS06955

17. Hydrolysis of Glycyl-L-tyrosine, EC 3.4.11.23
   Glycyl-L-tyrosine + Water <-> Glycine + L-tyrosine  (cytoplasm)
   Genes: TX78_RS06865 or TX78_RS03955 or TX78_RS06645 or TX78_RS06955

18. Gly-Cys aminopeptidase
   Gly-Cys + Water -> L-cysteine + Glycine  (cytoplasm)
   Genes: TX78_RS03955 or TX78_RS06865 or TX78_RS06645 or TX78_RS06955

Genes: TX78_RS06865, TX78_RS03955, TX78_RS06645, TX78_RS06955

Subsystem: Peptide metabolism